2755382.3 (emmamglass/ProbioticsAndWomensHealth): Pantothenate and CoA biosynthesis
Organism: Nocardia huaxiensis
13 reactions and 21 genes.
The model file names no subsystems; reactions are grouped by the subsystem or pathway that their identifiers have in BiGG, VMH, KEGG or MetaCyc, so a group may be only a fragment of its pathway.
Identifiers like nsr:NS506_06601 are KEGG genes, often of other species, which seem to stand in for this genome's matching genes.

1. Acetolactate Synthase (rxn33164_c), EC 2.2.1.6
   2 Pyruvate + H+ → ALCTT + CO2  (cytosol)
   Genes: nsr:NS506_06601 or noz:DMB37_10780 or nsr:NS506_00999 or msa:Mycsm_04004

2. 2,3-Dihydroxy-3-Methylbutanoate:Nadp+ Oxidoreductase (Isomerizing) (rxn33637_c), EC 1.1.1.86
   NADPH + H+ + ALCTT ⇌ NADP + 2,3-Dihydroxy-isovalerate  (cytosol)
   Genes: nsl:BOX37_22170

3. 2,3-Dihydroxy-3-methylbutanoate hydro-lyase (rxn32553_c), EC 4.2.1.9
   2,3-Dihydroxy-isovalerate → H2O + 3-Methyl-2-oxobutanoate  (cytosol)
   Genes: nsr:NS506_05490 or nsr:NS506_06603

4. 3-CH3-2-OXOBUTANOATE-OH-CH3-XFER-RXN (rxn30578_c), EC 2.1.2.11
   3-Methyl-2-oxobutanoate + H2O + 5-10-Methylenetetrahydrofolate ⇌ Tetrahydrofolate + 2-Dehydropantoate  (cytosol)
   Genes: nsr:NS506_03123

5. (R)-Pantoate:NADP+ 2-oxidoreductase (rxn37906_c), EC 1.1.1.169
   Pantoate + NADP ⇌ 2-Dehydropantoate + NADPH + H+  (cytosol)
   Genes: ddf:DEFDS_2126 or sgs:AVL59_38900 or nsr:NS506_05079

6. CoA:apo-[acyl-carrier-protein] pantetheinephosphotransferase (rxn06023_c), EC 2.7.8.-, 2.7.8.7
   apo-ACP + CoA ⇌ Adenosine 3-5-bisphosphate + ACP  (cytosol)
   Genes: acad:UA74_21000 or nfa:NFA_12580 or ahm:TL08_17625

7. ATP:pantothenate 4'-phosphotransferase (rxn02128_c), EC 2.7.1.33, 2.7.1.34
   Pantetheine + ATP ⇌ Phosphopantetheine + ADP + H+  (cytosol)
   Genes: nod:FOH10_02450 or nod:FOH10_29165

8. Pantetheine-Phosphate Adenylyltransferase (rxn32643_c), EC 2.7.7.3
   Phosphopantetheine + ATP → Dephospho-CoA + PPi  (cytosol)
   Genes: mgos:DIU38_013430 or noz:DMB37_10405

9. Dephospho-Coa Kinase (rxn33067_c), EC 2.7.1.24
   ATP + Dephospho-CoA → ADP + CoA + H+  (cytosol)
   Genes: nod:FOH10_09275 or svi:Svir_25920

10. ATP:pantothenate 4'-phosphotransferase (rxn12510_c), EC 2.7.1.33
   PAN + ATP ⇌ 4-phosphopantothenate + ADP + H+  (cytosol)
   Genes: nod:FOH10_02450 or nod:FOH10_29165

11. (R)-4'-Phosphopantothenate:L-Cysteine Ligase (rxn09177_c), EC 6.3.2.5
   4-phosphopantothenate + CTP + L-Cysteine → PPi + CMP + 2 H+ + (R)-4'-Phosphopantothenoyl-L-cysteine  (cytosol)
   Genes: nod:FOH10_17230

12. ATP:pantothenate 4'-phosphotransferase (rxn03047_c), EC 2.7.1.33
   N-Pantothenoylcysteine + ATP ⇌ (R)-4'-Phosphopantothenoyl-L-cysteine + ADP + H+  (cytosol)
   Genes: nod:FOH10_02450 or nod:FOH10_29165

13. N-[(R)-4'-Phosphopantothenoyl]-L-cysteine carboxy-lyase (rxn02341_c), EC 4.1.1.36
   (R)-4'-Phosphopantothenoyl-L-cysteine + H+ → CO2 + Phosphopantetheine  (cytosol)
   Genes: nod:FOH10_17230